Organism: Galdieria sulphuraria
Source: MapMan bin assignment (Mercator4 X4, Ensembl Plants 39)

HEN1 methyltransferase (2):
Gasu_25880, Gasu_19530

MapMan bin: RNA biosynthesis > siRNA biogenesis
Identifier: 15.5
Parent bin: RNA biosynthesis
Child terms with annotated genes: RNA biosynthesis > siRNA biogenesis > HEN1 siRNA methyltransferase (2)
